Lipopolysaccharide biosynthesis in Ulvibacter antarcticus

Class: Bacterial outer membrane biogenesis. Proteins placed by automatic annotation (unreviewed entries).

Member: 3-deoxy-8-phosphooctulonate synthase (EC 2.5.1.55). Genes: BXY75_3262 (A0A3L9Y7Q5)
  D-arabinose 5-phosphate + phosphoenolpyruvate + H2O = 3-deoxy-alpha-D-manno-2-octulosonate-8-phosphate + phosphate [RHEA:14053]
